One subsystem of AGORA2 Oscillibacter ruminantium GH1, a genome-scale metabolic model of Oscillibacter ruminantium GH1, version 2.01: 11 reactions and 9 genes.
Reactions are grouped by the subsystem they have in other AGORA2 strains.

1. adenylsuccinate lyase, EC 4.3.2.2
   N6-(1,2-Dicarboxyethyl)-AMP <-> AMP + Fumarate  (cytoplasm)
   Genes: ON16_RS01505
   Rhea 16856; KEGG R01083; MetaNetX MNXR95493

2. adenylosuccinate lyase, EC 4.3.2.2
   (S)-2-[5-Amino-1-(5-phospho-D-ribosyl)imidazole-4-carboxamido]succinate <-> 5-Amino-1-(5-Phospho-D-ribosyl)imidazole-4-carboxamide + Fumarate  (cytoplasm)
   Genes: ON16_RS01505
   MetaNetX MNXR95494

3. Phosphoribosylaminoimidazolecarboxamide Formyltransferase, EC 2.1.2.3
   10-Formyltetrahydrofolate + 5-Amino-1-(5-Phospho-D-ribosyl)imidazole-4-carboxamide <-> 5-Formamido-1-(5-phospho-D-ribosyl)imidazole-4-carboxamide + 5,6,7,8-Tetrahydrofolate  (cytoplasm)
   Genes: ON16_RS04705 and ON16_RS04705
   Rhea 22195; KEGG R04560; MetaNetX MNXR95639

4. IMP Cyclohydrolase, EC 2.1.2.3, 3.5.4.10
   Water + IMP <-> 5-Formamido-1-(5-phospho-D-ribosyl)imidazole-4-carboxamide  (cytoplasm)
   Genes: ON16_RS04705 and ON16_RS04705
   Rhea 18448; KEGG R01127; MetaNetX MNXR100783

5. Glutamine Phosphoribosyldiphosphate Amidotransferase, EC 2.4.2.14
   L-glutamine + Water + 5-Phospho-alpha-D-ribose 1-diphosphate -> L-glutamate + Diphosphate + 5-Phospho-beta-D-ribosylamine  (cytoplasm)
   Genes: ON16_RS04690
   Rhea 14908; KEGG R01072; MetaNetX MNXR100287

6. phosphoribosylglycinamide synthetase, EC 6.3.4.13
   ATP + Glycine + 5-Phospho-beta-D-ribosylamine -> ADP + N1-(5-Phospho-D-ribosyl)glycinamide + proton + hydrogenphosphate  (cytoplasm)
   Genes: ON16_RS04710
   MetaNetX MNXR69784

7. phosphoribosylglycinamide formyltransferase, irreversible, EC 2.1.2.2
   10-Formyltetrahydrofolate + N1-(5-Phospho-D-ribosyl)glycinamide -> N2-Formyl-N1-(5-phospho-D-ribosyl)glycinamide + proton + 5,6,7,8-Tetrahydrofolate  (cytoplasm)
   Genes: ON16_RS04700
   MetaNetX MNXR2551

8. Phosphoribosylformylglycinamidine Synthase, EC 6.3.5.3
   ATP + N2-Formyl-N1-(5-phospho-D-ribosyl)glycinamide + L-glutamine + Water -> ADP + 2-(Formamido)-N1-(5-phospho-D-ribosyl)acetamidine + L-glutamate + proton + hydrogenphosphate  (cytoplasm)
   Genes: unknown gene and ON16_RS04715 and ON16_RS04715
   MetaNetX MNXR103165

9. phosphoribosylaminoimidazole synthase, EC 6.3.3.1
   ATP + 2-(Formamido)-N1-(5-phospho-D-ribosyl)acetamidine -> ADP + 5-amino-1-(5-phospho-D-ribosyl)imidazole + 2 proton + hydrogenphosphate  (cytoplasm)
   Genes: ON16_RS04695
   MetaNetX MNXR103157

10. Phosphoribosylaminoimidazole carboxylase, EC 4.1.1.21
   5-amino-1-(5-phospho-D-ribosyl)imidazole + ATP + Bicarbonate -> 5-amino-1-(5-phospho-D-ribosyl)imidazole-4-carboxylate + ADP + proton + hydrogenphosphate  (cytoplasm)
   Genes: unknown gene and ON16_RS04680
   MetaNetX MNXR79878

11. phosphoribosylaminoimidazolesuccinocarboxamide synthase, EC 6.3.2.6
   5-amino-1-(5-phospho-D-ribosyl)imidazole-4-carboxylate + L-aspartate + ATP -> (S)-2-[5-Amino-1-(5-phospho-D-ribosyl)imidazole-4-carboxamido]succinate + ADP + proton + hydrogenphosphate  (cytoplasm)
   Genes: ON16_RS04685
   MetaNetX MNXR103158

Subsystem: Purine synthesis